MapMan bin: Protein biosynthesis > ribosome biogenesis > large ribosomal subunit (LSU) > LSU processome > 60S ribosomal subunit cytoplasmic maturation > maturation factor (GDP1)
Species: Oropetium thomaeum
Database: MapMan bin assignment (PLAZA 5.0)
Identifier: 17.1.2.2.3.7
Parent bin: Protein biosynthesis > ribosome biogenesis > large ribosomal subunit (LSU) > LSU processome > 60S ribosomal subunit cytoplasmic maturation

Genes assigned to this bin (1):
- Ot_Chr4_g22578
